Propanoate metabolism - Hydrogenibacillus sp. N12
KEGG pathway hyi00640
Organism: Hydrogenibacillus sp. N12 (Prokaryotes > Bacteria > Bacilli > Hydrogenibacillus)
Projected from a reference pathway through KEGG orthologs, so not all of it need apply to this organism.
Class: Metabolism > Carbohydrate metabolism

## Reactions
- Propenoyl-CoA <=> 3-Hydroxypropionyl-CoA. 3-Hydroxypropionyl-CoA <=> Propenoyl-CoA + H2O (R03045, EC 4.2.1.17). Catalysed by enoyl-CoA hydratase: K2M58_06265.
- 3-Oxopropanoate => Acetyl-CoA. 3-Oxopropanoate + CoA + NAD+ <=> Acetyl-CoA + CO2 + NADH + H+ (R00705, EC 1.2.1.18, 1.2.1.27). Catalysed by malonate-semialdehyde dehydrogenase (acetylating) / methylmalonate-semialdehyde dehydrogenase: K2M58_09675.
- 3-Oxopropanoate => Acetyl-CoA. 3-Oxopropanoate + CoA + NADP+ <=> Acetyl-CoA + CO2 + NADPH + H+ (R00706, EC 1.2.1.18). Catalysed by malonate-semialdehyde dehydrogenase (acetylating) / methylmalonate-semialdehyde dehydrogenase: K2M58_09675.
- Oxaloacetate + Propanoyl-CoA <=> 2-Methylcitrate. 2-Methylcitrate + CoA <=> Propanoyl-CoA + Oxaloacetate + H2O (R00931, EC 2.3.3.5). Catalysed by 2-methylcitrate synthase: K2M58_10250.
- 2-Methylcitrate => (Z)-But-2-ene-1,2,3-tricarboxylate. 2-Methylcitrate <=> (Z)-But-2-ene-1,2,3-tricarboxylate + H2O (R04424, EC 4.2.1.79). Catalysed by 2-methylcitrate dehydratase: K2M58_08955.
- (Z)-But-2-ene-1,2,3-tricarboxylate <=> (2S,3R)-3-Hydroxybutane-1,2,3-tricarboxylate. (2S,3R)-3-Hydroxybutane-1,2,3-tricarboxylate <=> (Z)-But-2-ene-1,2,3-tricarboxylate + H2O (R04425, EC 4.2.1.99). Catalysed by aconitate hydratase A / 2-methylisocitrate dehydratase: acnA (K2M58_09320).
- (2S,3R)-3-Hydroxybutane-1,2,3-tricarboxylate <=> Succinate. (2S,3R)-3-Hydroxybutane-1,2,3-tricarboxylate <=> Pyruvate + Succinate (R00409, EC 4.1.3.30). Catalysed by isocitrate/methylisocitrate lyase: aceA (K2M58_05635); methylisocitrate lyase: prpB (K2M58_08950).
- Propanoyl-CoA <=> Propionyladenylate. Propionyladenylate + CoA <=> AMP + Propanoyl-CoA (R00926, EC 6.2.1.1). Catalysed by acetyl-CoA synthetase: K2M58_07200, K2M58_07245, acs (K2M58_08705), K2M58_08710, K2M58_09660, K2M58_10510.
- Propionyladenylate <=> Propanoate. ATP + Propanoate <=> Diphosphate + Propionyladenylate (R01354, EC 6.2.1.1). Catalysed by acetyl-CoA synthetase: K2M58_07200, K2M58_07245, acs, K2M58_08710, K2M58_09660, K2M58_10510.
- Thiamin diphosphate + 2-Oxobutanoate => 2-(alpha-Hydroxypropyl)thiamine diphosphate. 2-Oxobutanoate + Thiamin diphosphate <=> 2-(alpha-Hydroxypropyl)thiamine diphosphate + CO2 (R10996, EC 1.2.4.4). Catalysed by 2-oxoisovalerate dehydrogenase E1 component subunit alpha: K2M58_06575; 2-oxoisovalerate dehydrogenase E1 component subunit beta: K2M58_06570.
- 2-(alpha-Hydroxypropyl)thiamine diphosphate + Enzyme N6-(lipoyl)lysine <=> Enzyme N6-(S-propyldihydrolipoyl)lysine + Thiamin diphosphate (R10997, EC 1.2.4.4). Catalysed by 2-oxoisovalerate dehydrogenase E1 component subunit alpha: K2M58_06575; 2-oxoisovalerate dehydrogenase E1 component subunit beta: K2M58_06570.
- Enzyme N6-(S-propyldihydrolipoyl)lysine => Enzyme N6-(dihydrolipoyl)lysine + Propanoyl-CoA. Propanoyl-CoA + Enzyme N6-(dihydrolipoyl)lysine <=> CoA + Enzyme N6-(S-propyldihydrolipoyl)lysine (R10998, EC 2.3.1.168). Catalysed by 2-oxoisovalerate dehydrogenase E2 component (dihydrolipoyl transacylase): K2M58_06565.
- Enzyme N6-(dihydrolipoyl)lysine => Enzyme N6-(lipoyl)lysine. Enzyme N6-(dihydrolipoyl)lysine + NAD+ <=> Enzyme N6-(lipoyl)lysine + NADH + H+ (R07618, EC 1.8.1.4). Catalysed by dihydrolipoyl dehydrogenase: lpdA (K2M58_03460), lpdA (K2M58_06205), lpdA (K2M58_06580).
- Propenoyl-CoA => Propanoyl-CoA. Propanoyl-CoA + NADP+ <=> Propenoyl-CoA + NADPH + H+ (R00919, EC 1.3.1.-). Catalysed by acrylyl-CoA reductase (NADPH): K2M58_10525.
- beta-Alanine <=> 3-Oxopropanoate. beta-Alanine + 2-Oxoglutarate <=> 3-Oxopropanoate + L-Glutamate (R00908, EC 2.6.1.19). Catalysed by 4-aminobutyrate aminotransferase: K2M58_03905.
- Acetyl-CoA => Malonyl-CoA. ATP + Acetyl-CoA + HCO3- <=> ADP + Orthophosphate + Malonyl-CoA (R00742, EC 6.4.1.2). Catalysed by acetyl-CoA carboxylase, biotin carboxylase subunit: accC (K2M58_06680), K2M58_07255; acetyl-CoA carboxylase carboxyl transferase subunit alpha: K2M58_10270; acetyl-CoA carboxylase carboxyl transferase subunit beta: accD (K2M58_10275); acetyl-CoA carboxylase biotin carboxyl carrier protein: accB (K2M58_06685), K2M58_07250.
- (S)-Methylmalonate semialdehyde => Propanoyl-CoA. (S)-Methylmalonate semialdehyde + CoA + NAD+ <=> Propanoyl-CoA + CO2 + NADH + H+ (R00935, EC 1.2.1.27). Catalysed by malonate-semialdehyde dehydrogenase (acetylating) / methylmalonate-semialdehyde dehydrogenase: K2M58_09675.
- Succinate <=> Succinyl-CoA. ATP + Succinate + CoA <=> ADP + Orthophosphate + Succinyl-CoA (R00405, EC 6.2.1.5). Catalysed by succinyl-CoA synthetase alpha subunit: sucD (K2M58_02785); succinyl-CoA synthetase beta subunit: sucC (K2M58_02780).
- Glycerone phosphate => Methylglyoxal. Glycerone phosphate <=> Methylglyoxal + Orthophosphate (R01016, EC 4.2.3.3). Catalysed by methylglyoxal synthase: mgsA (K2M58_04600).

## Modules complete in this genome
- Methylcitrate cycle (M00982)
